chitin degradation to ethanol in Ascophyllum nodosum
Subsystem of 16bestgem Ascophyllum nodosum MALE, a genome-scale metabolic model of Ascophyllum nodosum. It holds 4 reactions and 12 genes.

reaction | equation | compartment | EC | gene rule | PMID
chitin amidohydrolase | chitin + H2O → chitosan + acetate | cytosol | - | A_nodosum_M_contig2_130_1 | -
Acetate:CoA ligase (AMP-forming) | coenzyme A + acetate + ATP ⇌ acetyl-CoA + diphosphate + AMP | cytosol | - | (A_nodosum_M_contig4_71_2) or (A_nodosum_M_contig21_46_2) or (A_nodosum_M_contig96_28_2) or (A_nodosum_M_contig2271_4_5 and A_nodosum_M_contig227_43_5 and A_nodosum_M_contig227_44_1) or (A_nodosum_M_contig2271_4_5 and A_nodosum_M_contig227_43_5) | -
L-Malate glyoxylate-lyase (CoA-acetylating) | acetyl-CoA + H2O + glyoxylate → H+ + (S)-malate + coenzyme A | cytosol | - | predicted_F_serratus_M_contig2415_7692_1_vs_A-nodosum_M_contig743 | -
(S)-Malate:NADP+ oxidoreductase(oxaloacetate-decarboxylating) | (S)-malate + NAD+ → NADH + pyruvate + CO2 | cytosol | - | (A_nodosum_M_contig186_39_1) or (A_nodosum_M_contig1476_2_1) or (A_nodosum_M_contig3221_18_2) or (A_nodosum_M_contig339_28_1) | -

Genes: A_nodosum_M_contig186_39_1, A_nodosum_M_contig1476_2_1, A_nodosum_M_contig3221_18_2, A_nodosum_M_contig339_28_1, A_nodosum_M_contig4_71_2, A_nodosum_M_contig21_46_2, A_nodosum_M_contig96_28_2, A_nodosum_M_contig2271_4_5, A_nodosum_M_contig227_43_5, A_nodosum_M_contig227_44_1, A_nodosum_M_contig2_130_1, predicted_F_serratus_M_contig2415_7692_1_vs_A-nodosum_M_contig743